Protoporphyrin-IX biosynthesis in Rhabdonatronobacter sediminivivens

Class: Porphyrin-containing compound metabolism. Proteins placed by automatic annotation (unreviewed entries).

Sub-pathway: 5-aminolevulinate from glycine
Step 1 of 1: 5-aminolevulinate synthase (EC 2.3.1.37). Genes: hemA (HUK65_04410, A0A7Z0HY67), hemA (HUK65_00490, A0A7Z0KVD9)
  succinyl-CoA + glycine + H(+) = 5-aminolevulinate + CO2 + CoA [RHEA:12921]

Sub-pathway: coproporphyrinogen-III from 5-aminolevulinate
Step 1 of 4: porphobilinogen synthase (EC 4.2.1.24). Genes: hemB (HUK65_11980, A0A7Z0I0J5)
  2 5-aminolevulinate = porphobilinogen + 2 H2O + H(+) [RHEA:24064]
Step 2 of 4: hydroxymethylbilane synthase (EC 2.5.1.61). Genes: hemC (HUK65_07525, A0A7Z0HZF0)
  4 porphobilinogen + H2O = hydroxymethylbilane + 4 NH4(+) [RHEA:13185]
Step 4 of 4: uroporphyrinogen decarboxylase (EC 4.1.1.37). Genes: hemE (HUK65_07530, A0A7Z0HYW1)
  uroporphyrinogen III + 4 H(+) = coproporphyrinogen III + 4 CO2 [RHEA:19865]

Sub-pathway: protoporphyrinogen-IX from coproporphyrinogen-III (AdoMet route)
Step 1 of 1: coproporphyrinogen dehydrogenase (EC 1.3.98.3). Genes: hemN (HUK65_05550, A0A7Z0HY47)
  coproporphyrinogen III + 2 S-adenosyl-L-methionine = protoporphyrinogen IX + 2 5'-deoxyadenosine + 2 L-methionine + 2 CO2 [RHEA:15425]

Sub-pathway: protoporphyrin-IX from protoporphyrinogen-IX
Step 1 of 1. Genes: HUK65_09770 (A0A7Z0HZS5), HUK65_11050 (A0A7Z0I070)
  protoporphyrinogen IX + 3 A = protoporphyrin IX + 3 AH2 [RHEA:62000]
